A KEGG organism pathway
Organism: Cimex lectularius (bed bug) (Eukaryotes > Animals > Insects > other Insecta)
Genes are placed on KEGG's reference pathway by orthology. The organism may not use every step.

Reaction sequence 1
1) L-Glutamate => gamma-L-Glutamyl-L-cysteine. ATP + L-Glutamate + L-Cysteine <=> ADP + Orthophosphate + gamma-L-Glutamyl-L-cysteine (R00894, EC 6.3.2.2). Catalysed by glutamate---cysteine ligase catalytic subunit: Gclc (106664888); glutamate---cysteine ligase regulatory subunit: Gclm (106665489).
2) gamma-L-Glutamyl-L-cysteine => Glutathione. ATP + gamma-L-Glutamyl-L-cysteine + Glycine <=> ADP + Orthophosphate + Glutathione (R00497, EC 6.3.2.3). Catalysed by glutathione synthase: 106670267.

Further reactions
* gamma-L-Glutamyl-L-cysteine => L-Cysteine + 5-Oxoproline. gamma-L-Glutamyl-L-cysteine <=> 5-Oxoproline + L-Cysteine (R02743, EC 4.3.2.9). Catalysed by gamma-glutamylcyclotransferase: 106670618, 106662315.
* 5-Oxoproline => L-Glutamate. ATP + 5-Oxoproline + 2 H2O <=> ADP + Orthophosphate + L-Glutamate (R00251, EC 3.5.2.9). Catalysed by 5-oxoprolinase (ATP-hydrolysing): 106661053.
* Glutathione => Glutathione disulfide. Hydrogen peroxide + 2 Glutathione <=> Glutathione disulfide + 2 H2O (R00274, EC 1.11.1.9). Catalysed by glutathione peroxidase: 106667102.
* Glutathione => Cys-Gly + L-Glutamate. Glutathione + H2O <=> Cys-Gly + L-Glutamate (R00494, EC 3.4.19.13). Catalysed by gamma-glutamyltranspeptidase / glutathione hydrolase / leukotriene-C4 hydrolase: 106669442, 106666982, 106663714.
* Cys-Gly => Glycine + L-Cysteine. Cys-Gly + H2O <=> L-Cysteine + Glycine (R00899, EC 3.4.11.1, 3.4.11.2). Catalysed by leucyl aminopeptidase: 106662237, 106662582, 106662632, 106662645; aminopeptidase N: 106669937, 112126164, 106669604, 106669627, 106669628, 106669629, 106669630, 106669733, 106661289, 106661430, 106664911; cytosol aminopeptidase: 106672402, 106673824, 106673857, 106673925, 106663900, 106670942, 106661864, 106661559, 106661827, 106661954, 106661974, 106662010, 106664164, 106667109, 106669131.
* Glutathione disulfide <=> Glutathione. Pyrimidodiazepine + Glutathione disulfide + H2O <=> 6-Pyruvoyltetrahydropterin + 2 Glutathione (R03984, EC 1.5.4.1). Catalysed by pyrimidodiazepine synthase: 106668275.
* Glutathione + L-Amino acid => (5-L-Glutamyl)-L-amino acid + Cys-Gly. Glutathione + L-Amino acid <=> Cys-Gly + (5-L-Glutamyl)-L-amino acid (R01262, EC 2.3.2.2). Catalysed by gamma-glutamyltranspeptidase / glutathione hydrolase / leukotriene-C4 hydrolase: 106669442, 106666982, 106663714.
* (5-L-Glutamyl)-L-amino acid <=> 5-Oxoproline + L-Amino acid (R03749, EC 4.3.2.9). Catalysed by gamma-glutamylcyclotransferase: 106670618, 106662315.
* Glutathione => Glutathione disulfide. Insulin + 2 Glutathione <=> Reduced insulin + Glutathione disulfide (R02824, EC 1.8.4.2). Catalysed by protein-disulfide reductase (glutathione): 106668723, 106666588.
* RX + Glutathione => R-S-Glutathione. RX + Glutathione <=> Halide + R-S-Glutathione (R03522, EC 2.5.1.18). Catalysed by glutathione S-transferase: 106672932, 106674273, 106666464, 106666926, 106660806, 106660807, 106669350, 106668275; prostaglandin-H2 D-isomerase / glutathione transferase: 106670087, 106674256, 106674292, 106663963, 106663686, 106664023.
* R-S-Glutathione => R-S-Cysteinylglycine + L-Glutamate. R-S-Glutathione + H2O <=> R-S-Cysteinylglycine + L-Glutamate (R03916, EC 2.3.2.2). Catalysed by gamma-glutamyltranspeptidase / glutathione hydrolase / leukotriene-C4 hydrolase: 106669442, 106666982, 106663714.
* R-S-Cysteinylglycine => S-Substituted L-cysteine + Glycine. R-S-Cysteinylglycine + H2O <=> S-Substituted L-cysteine + Glycine (R04951, EC 3.4.11.1, 3.4.11.2). Catalysed by leucyl aminopeptidase: 106662237, 106662582, 106662632, 106662645; aminopeptidase N: 106669937, 112126164, 106669604, 106669627, 106669628, 106669629, 106669630, 106669733, 106661289, 106661430, 106664911; cytosol aminopeptidase: 106672402, 106673824, 106673857, 106673925, 106663900, 106670942, 106661864, 106661559, 106661827, 106661954, 106661974, 106662010, 106664164, 106667109, 106669131.
* Glutathione => Glutathione disulfide. Protein dithiol + Glutathione disulfide <=> Protein disulfide + 2 Glutathione (R03915, EC 1.8.4.2). Catalysed by protein-disulfide reductase (glutathione): 106668723, 106666588.
* Glutathione <=> Cys-Gly + 5-Oxoproline (R11861, EC 4.3.2.7). Catalysed by glutathione-specific gamma-glutamylcyclotransferase: 106669593, 106662914.
* Glutathione => Glutathione disulfide. 2 Glutathione + ROOH <=> Glutathione disulfide + H2O + ROH (R12578, EC 1.11.1.27). Catalysed by peroxiredoxin 6: Prx6a (106668844).
* Spermidine => Spermine. S-Adenosylmethioninamine + Spermidine <=> 5'-Methylthioadenosine + Spermine (R02869, EC 2.5.1.22). Catalysed by spermine synthase: Sms (106662819).
* Tryparedoxin => Tryparedoxin disulfide. 2'-Deoxyribonucleoside diphosphate + Tryparedoxin disulfide + H2O <=> Ribonucleoside diphosphate + Tryparedoxin (R08363, EC 1.17.4.1). Catalysed by ribonucleoside-diphosphate reductase subunit M1: RnrL (106672623); ribonucleoside-diphosphate reductase subunit M2: RnrS (106663235).
* Trypanothione => Trypanothione disulfide. 2'-Deoxyribonucleoside diphosphate + Trypanothione disulfide + H2O <=> Ribonucleoside diphosphate + Trypanothione (R08364, EC 1.17.4.1). Catalysed by ribonucleoside-diphosphate reductase subunit M1: RnrL; ribonucleoside-diphosphate reductase subunit M2: RnrS.
* NADP+ => NADPH. Isocitrate + NADP+ <=> 2-Oxoglutarate + CO2 + NADPH + H+ (R00267, EC 1.1.1.42). Catalysed by isocitrate dehydrogenase: Idh (106670101), 106661438.
* NADP+ => NADPH. 6-Phospho-D-gluconate + NADP+ <=> D-Ribulose 5-phosphate + CO2 + NADPH + H+ (R01528, EC 1.1.1.44). Catalysed by 6-phosphogluconate dehydrogenase: Pgd (106670775).
* NADP+ => NADPH. beta-D-Glucose 6-phosphate + NADP+ <=> D-Glucono-1,5-lactone 6-phosphate + NADPH + H+ (R02736, EC 1.1.1.363, 1.1.1.49). Catalysed by glucose-6-phosphate 1-dehydrogenase: Zw (106665348).
* L-Ornithine => Putrescine. L-Ornithine <=> Putrescine + CO2 (R00670, EC 4.1.1.17). Catalysed by ornithine decarboxylase: 106673028, 106672909.
* Putrescine => Spermidine. S-Adenosylmethioninamine + Putrescine <=> 5'-Methylthioadenosine + Spermidine (R01920, EC 2.5.1.16). Catalysed by spermidine synthase: SpdS (106668624).
* Cadaverine => Aminopropylcadaverine. S-Adenosylmethioninamine + Cadaverine <=> 5'-Methylthioadenosine + Aminopropylcadaverine (R08359, EC 2.5.1.16). Catalysed by spermidine synthase: SpdS.

Name of this pathway: Glutathione metabolism - Cimex lectularius (bed bug)
KEGG pathway clec00480
Class: Metabolism > Metabolism of other amino acids

Modules complete in this genome
* Glutathione biosynthesis, glutamate => glutathione (M00118)
